Axon guidance

Organism: Dictyostelium discoideum
Source: Reactome R-DDI-422475; GO: axon guidance (GO:0007411)

Inferred computationally, by protein orthology, from the curated human pathway; names of forms and residue numbers follow that pathway's proteins.

References, PMID: 31467195, 23103869, 29226467, 21326323, 31000796

Parent pathway: Nervous system development
Contains the pathways:
- NCAM signaling for neurite out-growth
- L1CAM interactions
- EPH-Ephrin signaling
- Semaphorin interactions

Participating genes (sub-pathways included) (16): DDB_G0271402, DDB_G0277449, ap1b1, ap2a1-1, ap2s1, apm2, chcA, clc, glkA, hspD, nek4, pakA, pakB, pakC, pakD, rac1A